MapMan bin: Protein translocation > chloroplast > inner envelope TIC translocation system > redox regulon complex
Species: Arabidopsis thaliana
Database: MapMan bin assignment (MapMan store resource 532)
Identifier: 23.1.3.5
Parent bin: Protein translocation > chloroplast > inner envelope TIC translocation system
Child terms with annotated genes: Protein translocation > chloroplast > inner envelope TIC translocation system > redox regulon complex > component Tic32 (3); Protein translocation > chloroplast > inner envelope TIC translocation system > redox regulon complex > component Tic55 (1); Protein translocation > chloroplast > inner envelope TIC translocation system > redox regulon complex > component Tic62 (1)

Protein translocation > chloroplast > inner envelope TIC translocation system > redox regulon complex > component Tic32 (3):
AT4G11410, Tic32-IVa, AT4G23420

Protein translocation > chloroplast > inner envelope TIC translocation system > redox regulon complex > component Tic55 (1):
TIC55-II

Protein translocation > chloroplast > inner envelope TIC translocation system > redox regulon complex > component Tic62 (1):
- Tic62 (NAD(P)-binding Rossmann-fold superfamily protein)
